Organism: Pisolithus tinctorius Marx 270. Proteins placed by automatic annotation (unreviewed entries).

Sub-pathway: CO(2) and NH(3) from urea (urease route)
Step 1 of 1: urease (EC 3.5.1.5). Genes: M404DRAFT_996727 (A0A0C3P6Q2)
  urea + 2 H2O + H(+) = hydrogencarbonate + 2 NH4(+) [RHEA:20557]

Pathway: urea degradation (nitrogen metabolism) in Pisolithus tinctorius Marx 270.
